Pyrimidine degradation in Pengzhenrongella sicca LRZ-2

Genome GCF_017569225.1 (Actinomycetota); 7 of 7 orthologous groups present.

- SsuD, Pyrimidine monooxygenase RutA (COG2141; EC 1.14.99.46): J4E96_RS01070 (WP_227423971.1, 310 aa), J4E96_RS02440 (WP_227424217.1, 329 aa), J4E96_RS03670 (WP_227424438.1, 300 aa), J4E96_RS04145 (WP_227424523.1, 342 aa), J4E96_RS05620 (WP_227424793.1, 350 aa), J4E96_RS05785 (WP_264466188.1, 334 aa), J4E96_RS05995 (WP_227424859.1, 343 aa), J4E96_RS07860 (WP_227425201.1, 356 aa), J4E96_RS10835 (WP_227422123.1, 278 aa), J4E96_RS11540 (WP_227422254.1, 390 aa), J4E96_RS12220 (WP_227425749.1, 343 aa), J4E96_RS14190 (WP_227422736.1, 256 aa), J4E96_RS14810 (WP_227422846.1, 324 aa), J4E96_RS18935 (WP_227423577.1, 315 aa)
- PncA, Ureidoacrylate amidohydrolase (COG1335; EC 3.5.1.110): J4E96_RS05145 (WP_227424704.1, 211 aa), J4E96_RS12290 (WP_227422388.1, 184 aa)
- RidA, Enamine deaminase RidA (COG0251; EC 3.5.99.10): J4E96_RS12320 (WP_227422393.1, 130 aa), J4E96_RS18460 (WP_227423489.1, 156 aa)
- NfnB, Malonic semialdehyde reductase (COG0778; EC 1.1.1.298): J4E96_RS02475 (WP_227424221.1, 219 aa)
- YdfG, 3-hydroxy acid dehydrogenase (COG4221; 1.1.1.298;EC 1.1.1.381): J4E96_RS06025 (WP_227424864.1, 256 aa), J4E96_RS20190 (WP_264466195.1, 83 aa)
- RutF, NADH-flavin reductase (COG1853; EC 1.5.1.42): J4E96_RS16080 (WP_227423071.1, 169 aa)
- UraA, Xanthine/uracil permease (COG2233): J4E96_RS18920 (WP_227423574.1, 436 aa)
